Organism: Clostridium bovifaecis. Proteins placed by automatic annotation (unreviewed entries).

Sub-pathway: XMP from IMP
Step 1 of 1: IMP dehydrogenase (EC 1.1.1.205). Genes: guaB (GOM49_02795, A0A6I6ETR1)
  IMP + NAD(+) + H2O = XMP + NADH + H(+) [RHEA:11708]

Pathway: XMP biosynthesis via de novo pathway (purine metabolism) in Clostridium bovifaecis.
